Glycine biosynthesis in Gimesia algae

Class: Amino-acid biosynthesis. Proteins placed by automatic annotation (unreviewed entries).

Sub-pathway: glycine from L-serine
Step 1 of 1: glycine hydroxymethyltransferase (EC 2.1.2.1). Genes: glyA (Pan161_12270, A0A517V9A9)
  (6R)-5,10-methylene-5,6,7,8-tetrahydrofolate + glycine + H2O = (6S)-5,6,7,8-tetrahydrofolate + L-serine [RHEA:15481]
